Clusters of the STRING functional association network
Organism: Panicum hallii var. hallii

Mixed, incl. Mitochondrial ribosome, and Ribosomal protein L35: GQ55_9G007000, GQ55_9G090500, GQ55_9G125500, GQ55_9G205800, GQ55_9G272900, GQ55_9G379800, GQ55_9G523200, GQ55_8G023600, GQ55_7G032600, GQ55_6G281800, GQ55_5G057000, GQ55_5G124700, GQ55_5G399200, GQ55_4G353700, GQ55_3G026800, GQ55_3G089200, GQ55_3G097400, GQ55_3G179500, GQ55_3G404000, GQ55_2G117300, GQ55_2G331000, GQ55_2G427300, GQ55_2G473200
Mostly uncharacterized, incl. Ribosomal protein L35, and 30S ribosomal protein: GQ55_9G007000, GQ55_9G090500, GQ55_9G125500, GQ55_9G272900, GQ55_9G379800, GQ55_9G523200, GQ55_6G281800, GQ55_5G057000, GQ55_5G124700, GQ55_5G399200, GQ55_4G353700, GQ55_3G026800, GQ55_3G089200, GQ55_3G097400, GQ55_3G404000, GQ55_2G331000, GQ55_2G427300, GQ55_2G473200
Mostly uncharacterized, incl. Ribosomal protein L35, and 30S ribosomal protein: GQ55_9G007000, GQ55_9G090500, GQ55_9G125500, GQ55_9G272900, GQ55_9G379800, GQ55_5G057000, GQ55_5G124700, GQ55_4G353700, GQ55_3G404000, GQ55_2G331000, GQ55_2G427300, GQ55_2G473200
Mixed, incl. 30S ribosomal protein, and Pentacotripeptide-repeat region of PRORP: GQ55_9G007000, GQ55_5G057000, GQ55_4G353700, GQ55_3G404000, GQ55_2G331000, GQ55_2G427300
Mixed, incl. Domain X, and Ribosomal protein L5: GQ55_9G271400, GQ55_9G264200, GQ55_8G029100, GQ55_2G020900, GQ55_1G125100
Cationic antimicrobial peptide (CAMP) resistance, and Peptidase M16, C-terminal: GQ55_9G485700, GQ55_8G067100, GQ55_7G168200, GQ55_7G318600, GQ55_6G045000, GQ55_5G136200, GQ55_5G156700, GQ55_5G277100, GQ55_4G078700, GQ55_4G265300, GQ55_4G280700, GQ55_3G111400, GQ55_3G216600, GQ55_3G217500, GQ55_3G268400, GQ55_2G290000, GQ55_2G397000, GQ55_2G403800, GQ55_1G263600, GQ55_1G375400
Peptidase S1, PA clan, chymotrypsin-like fold, and Peptidase M16, C-terminal: GQ55_9G485700, GQ55_8G067100, GQ55_7G168200, GQ55_5G136200, GQ55_5G277100, GQ55_4G078700, GQ55_3G111400, GQ55_3G216600, GQ55_3G217500, GQ55_3G268400, GQ55_1G375400
Peptidase M16, middle/third domain, and Peptidase S1, PA clan, chymotrypsin-like fold: GQ55_9G485700, GQ55_8G067100, GQ55_7G168200, GQ55_5G136200, GQ55_3G217500, GQ55_3G268400
Mixed, incl. GTP-binding protein BipA, and Photosystem stoichiometry adjustment: GQ55_6G045000, GQ55_5G156700, GQ55_2G290000, GQ55_2G397000, GQ55_1G263600
EGF-type aspartate/asparagine hydroxylation site, and S-receptor-like serine/threonine-protein kinase: GQ55_9G637300, GQ55_7G070900, GQ55_1G036200, GQ55_1G096600, GQ55_1G123400
Spliceosomal snRNP complex, and Sec63 domain: GQ55_9G008200, GQ55_9G008500, GQ55_9G036700, GQ55_9G036800, GQ55_9G116500, GQ55_9G196600, GQ55_6G184500, GQ55_9G225700, GQ55_9G368900, GQ55_9G445900, GQ55_9G473800, GQ55_9G491400, GQ55_9G501100, GQ55_9G498600, GQ55_9G508200, GQ55_9G533000, GQ55_9G546700, GQ55_9G564400, GQ55_9G630200, GQ55_7G156500, GQ55_7G177100, GQ55_7G177200, GQ55_7G214300, GQ55_7G240300, GQ55_7G285700, GQ55_7G289900, GQ55_2G041600, GQ55_6G008600, GQ55_6G032500, GQ55_6G042000, GQ55_6G151800, GQ55_6G209500, GQ55_5G006200, GQ55_5G203900, GQ55_5G225000, GQ55_5G520200, GQ55_4G041200, GQ55_4G063500, GQ55_4G088300, GQ55_4G326000, GQ55_4G332000, GQ55_3G086400, GQ55_3G117400, GQ55_3G261300, GQ55_2G035200, GQ55_2G063300, GQ55_2G177900, GQ55_2G405200, GQ55_2G430400, GQ55_1G002500, GQ55_1G005800, GQ55_1G021800, GQ55_1G030100, GQ55_1G033300, GQ55_1G059600, GQ55_1G109900, GQ55_1G270100, GQ55_1G280200, GQ55_1G302100, GQ55_1G446400
Spliceosomal snRNP complex, and SDE2-like, C-terminal domain: GQ55_9G008200, GQ55_9G036700, GQ55_9G036800, GQ55_9G116500, GQ55_9G196600, GQ55_6G184500, GQ55_9G225700, GQ55_9G445900, GQ55_9G508200, GQ55_9G533000, GQ55_9G546700, GQ55_9G564400, GQ55_9G630200, GQ55_7G156500, GQ55_7G177100, GQ55_7G177200, GQ55_7G214300, GQ55_7G240300, GQ55_7G285700, GQ55_7G289900, GQ55_6G032500, GQ55_6G151800, GQ55_6G209500, GQ55_5G006200, GQ55_5G203900, GQ55_5G225000, GQ55_5G520200, GQ55_4G063500, GQ55_4G088300, GQ55_4G326000, GQ55_3G086400, GQ55_3G117400, GQ55_3G261300, GQ55_2G063300, GQ55_2G177900, GQ55_2G405200, GQ55_2G430400, GQ55_1G002500, GQ55_1G005800, GQ55_1G021800, GQ55_1G033300, GQ55_1G109900, GQ55_1G270100, GQ55_1G280200, GQ55_1G446400
U2 snRNP, and U4/U6 x U5 tri-snRNP complex: GQ55_9G008200, GQ55_9G036700, GQ55_9G036800, GQ55_9G196600, GQ55_9G225700, GQ55_9G445900, GQ55_9G508200, GQ55_9G533000, GQ55_9G546700, GQ55_9G564400, GQ55_9G630200, GQ55_7G156500, GQ55_7G177200, GQ55_7G214300, GQ55_7G240300, GQ55_7G285700, GQ55_6G032500, GQ55_6G151800, GQ55_6G209500, GQ55_5G203900, GQ55_5G225000, GQ55_5G520200, GQ55_4G088300, GQ55_4G326000, GQ55_3G086400, GQ55_3G117400, GQ55_3G261300, GQ55_2G063300, GQ55_2G177900, GQ55_2G405200, GQ55_2G430400, GQ55_1G002500, GQ55_1G005800, GQ55_1G021800, GQ55_1G033300, GQ55_1G109900, GQ55_1G270100, GQ55_1G280200, GQ55_1G446400
U2 snRNP, and Matrin/U1-C, C2H2-type zinc finger: GQ55_9G036700, GQ55_9G225700, GQ55_9G445900, GQ55_9G508200, GQ55_9G533000, GQ55_9G546700, GQ55_9G564400, GQ55_9G630200, GQ55_6G032500, GQ55_6G151800, GQ55_6G209500, GQ55_5G203900, GQ55_5G225000, GQ55_3G086400, GQ55_3G117400, GQ55_3G261300, GQ55_2G063300, GQ55_2G405200, GQ55_1G033300, GQ55_1G109900, GQ55_1G280200, GQ55_1G446400
U2 snRNP, and Matrin/U1-C, C2H2-type zinc finger: GQ55_9G036700, GQ55_9G225700, GQ55_9G445900, GQ55_9G533000, GQ55_9G546700, GQ55_6G032500, GQ55_6G151800, GQ55_5G203900, GQ55_5G225000, GQ55_3G086400, GQ55_3G117400, GQ55_2G063300, GQ55_2G405200, GQ55_1G033300, GQ55_1G109900, GQ55_1G280200, GQ55_1G446400
U12-type spliceosomal complex: GQ55_9G036700, GQ55_9G225700, GQ55_2G405200, GQ55_1G033300, GQ55_1G446400
SLBP independent Processing of Histone Pre-mRNAs: GQ55_9G445900, GQ55_9G546700, GQ55_6G032500, GQ55_6G151800, GQ55_3G086400
Mixed, incl. Splicing factor 3B, subunit 5, and CPSF A subunit region: GQ55_9G508200, GQ55_9G564400, GQ55_9G630200, GQ55_6G209500, GQ55_3G261300
Spliceosomal tri-snRNP complex, and U5 snRNA binding: GQ55_9G008200, GQ55_9G036800, GQ55_9G196600, GQ55_7G156500, GQ55_7G177200, GQ55_7G214300, GQ55_7G240300, GQ55_7G285700, GQ55_5G520200, GQ55_4G088300, GQ55_4G326000, GQ55_2G177900, GQ55_2G430400, GQ55_1G002500, GQ55_1G005800, GQ55_1G021800, GQ55_1G270100
U5 snRNP, and U5 snRNA binding: GQ55_9G008200, GQ55_9G196600, GQ55_7G156500, GQ55_7G177200, GQ55_7G214300, GQ55_4G088300, GQ55_4G326000, GQ55_2G430400, GQ55_1G002500, GQ55_1G005800, GQ55_1G021800
U5 snRNA binding, and Regulation of miRNA maturation: GQ55_9G008200, GQ55_9G196600, GQ55_4G088300, GQ55_4G326000, GQ55_1G005800
U4 snRNP: GQ55_7G177200, GQ55_7G214300, GQ55_2G430400, GQ55_1G002500, GQ55_1G021800
Mixed, incl. Spliceosomal tri-snRNP complex assembly, and Maturation of 5S rRNA: GQ55_9G036800, GQ55_7G240300, GQ55_7G285700, GQ55_5G520200, GQ55_2G177900
Mixed, incl. Growth factor receptor cysteine-rich domain superfamily, and PB1 domain: GQ55_8G214700, GQ55_7G243100, GQ55_4G244300, GQ55_2G108400, GQ55_2G303200
Mixed, incl. U2 snRNA binding, and SWAP/Surp: GQ55_9G008500, GQ55_9G501100, GQ55_9G498600, GQ55_2G041600, GQ55_6G008600, GQ55_6G042000, GQ55_4G041200, GQ55_4G332000, GQ55_2G035200, GQ55_1G030100, GQ55_1G059600
Mixed, incl. Occurring C-terminal to leucine-rich repeats, and U4 snRNP: GQ55_9G008500, GQ55_9G498600, GQ55_2G041600, GQ55_6G042000, GQ55_2G035200
Mixed, incl. Establishment of spindle orientation, and Ubiquitin-like modifier Hub1/Ubl5: GQ55_9G206800, GQ55_9G504900, GQ55_9G505000, GQ55_3G025000, GQ55_5G386300, GQ55_4G266100, GQ55_3G025300, GQ55_3G140800, GQ55_2G135200, GQ55_2G193700, GQ55_1G122600, GQ55_1G308000
Mixed, incl. FF domain, and Ubiquitin-like modifier Hub1/Ubl5: GQ55_9G206800, GQ55_9G504900, GQ55_3G025000, GQ55_2G135200, GQ55_1G122600
Prp19 complex, and mRNA Splicing - Major Pathway: GQ55_9G090600, GQ55_9G109800, GQ55_9G121700, GQ55_9G158100, GQ55_9G205900, GQ55_9G220500, GQ55_9G222700, GQ55_9G341000, GQ55_9G374500, GQ55_9G382300, GQ55_9G450400, GQ55_9G457000, GQ55_9G554400, GQ55_7G101200, GQ55_7G120000, GQ55_7G327300, GQ55_7G340800, GQ55_6G022100, GQ55_6G240800, GQ55_6G290300, GQ55_5G085000, GQ55_5G084900, GQ55_5G264300, GQ55_5G263300, GQ55_5G423400, GQ55_5G457500, GQ55_4G017600, GQ55_4G017700, GQ55_4G110400, GQ55_4G323600, GQ55_4G359600, GQ55_4G367000, GQ55_3G066000, GQ55_3G239200, GQ55_3G249700, GQ55_3G268600, GQ55_3G308600, GQ55_3G411500, GQ55_2G059300, GQ55_2G291600, GQ55_2G373200, GQ55_2G405500, GQ55_2G454800, GQ55_1G095200, GQ55_1G289500, GQ55_1G397200, GQ55_1G450200
Mixed, incl. Prp19 complex, and Inactive poly [ADP-ribose] polymerase RCD1/SRO1-5: GQ55_9G090600, GQ55_9G109800, GQ55_9G121700, GQ55_9G158100, GQ55_9G220500, GQ55_9G222700, GQ55_9G341000, GQ55_9G374500, GQ55_9G450400, GQ55_9G457000, GQ55_9G554400, GQ55_7G101200, GQ55_7G120000, GQ55_7G327300, GQ55_7G340800, GQ55_6G022100, GQ55_6G240800, GQ55_6G290300, GQ55_5G085000, GQ55_5G084900, GQ55_5G264300, GQ55_5G263300, GQ55_5G457500, GQ55_4G017600, GQ55_4G017700, GQ55_4G110400, GQ55_4G323600, GQ55_4G359600, GQ55_4G367000, GQ55_3G066000, GQ55_3G239200, GQ55_3G249700, GQ55_3G268600, GQ55_2G373200, GQ55_2G405500, GQ55_2G454800, GQ55_1G095200, GQ55_1G289500, GQ55_1G397200
Mixed, incl. Prp19 complex, and Spliceosomal conformational changes to generate catalytic conformation: GQ55_9G090600, GQ55_9G109800, GQ55_9G121700, GQ55_9G158100, GQ55_9G220500, GQ55_9G222700, GQ55_9G450400, GQ55_9G457000, GQ55_9G554400, GQ55_7G101200, GQ55_7G120000, GQ55_7G340800, GQ55_6G022100, GQ55_6G240800, GQ55_6G290300, GQ55_5G084900, GQ55_5G264300, GQ55_5G263300, GQ55_5G457500, GQ55_4G017600, GQ55_4G017700, GQ55_4G110400, GQ55_4G323600, GQ55_4G367000, GQ55_3G066000, GQ55_3G239200, GQ55_3G249700, GQ55_3G268600, GQ55_2G373200, GQ55_2G405500, GQ55_2G454800, GQ55_1G095200, GQ55_1G289500, GQ55_1G397200
Mixed, incl. Prp19 complex, and Spliceosomal conformational changes to generate catalytic conformation: GQ55_9G090600, GQ55_9G109800, GQ55_9G121700, GQ55_9G220500, GQ55_9G222700, GQ55_9G450400, GQ55_9G457000, GQ55_9G554400, GQ55_7G101200, GQ55_7G120000, GQ55_7G340800, GQ55_6G022100, GQ55_6G240800, GQ55_6G290300, GQ55_5G084900, GQ55_5G263300, GQ55_4G017600, GQ55_4G017700, GQ55_4G110400, GQ55_4G323600, GQ55_4G367000, GQ55_3G066000, GQ55_3G239200, GQ55_3G268600, GQ55_2G373200, GQ55_2G405500, GQ55_2G454800, GQ55_1G289500, GQ55_1G397200
Mixed, incl. Prp19 complex, and G10 protein: GQ55_9G109800, GQ55_9G220500, GQ55_9G222700, GQ55_9G450400, GQ55_9G457000, GQ55_9G554400, GQ55_6G240800, GQ55_6G290300, GQ55_5G084900, GQ55_5G263300, GQ55_4G017700, GQ55_4G323600, GQ55_3G066000, GQ55_3G239200, GQ55_3G268600, GQ55_2G373200, GQ55_2G454800, GQ55_1G289500, GQ55_1G397200
Mixed, incl. U2-type catalytic step 2 spliceosome, and Post-spliceosomal complex: GQ55_9G220500, GQ55_9G457000, GQ55_4G323600, GQ55_3G268600, GQ55_2G454800, GQ55_1G289500, GQ55_1G397200
Mixed, incl. N-terminal domain of CBF1 interacting co-repressor CIR, and Cyclophilin-type peptidyl-prolyl cis-trans isomerase, cyclophilin A-like: GQ55_9G222700, GQ55_6G240800, GQ55_6G290300, GQ55_3G066000, GQ55_2G373200
Prp19 complex, and Cwf19-like protein: GQ55_9G090600, GQ55_7G101200, GQ55_7G120000, GQ55_7G340800, GQ55_4G017600, GQ55_4G367000
Mixed, incl. Wall-associated receptor kinase C-terminal, and Cytoplasmic side of plasma membrane: GQ55_8G208200, GQ55_5G470000, GQ55_2G052600, GQ55_2G243600, GQ55_1G293600
Prp19 complex, and Regulation of apoptotic process: GQ55_9G205900, GQ55_5G423400, GQ55_3G411500, GQ55_2G059300, GQ55_1G450200
Mixed, incl. Cyclophilin-type peptidyl-prolyl cis-trans isomerase, cyclophilin A-like, and PWI domain superfamily: GQ55_9G024900, GQ55_9G527100, GQ55_9G540000, GQ55_9G574500, GQ55_6G144600, GQ55_5G251300, GQ55_5G269800, GQ55_4G347300, GQ55_3G284700, GQ55_3G310500, GQ55_1G116400
Cyclophilin-type peptidyl-prolyl cis-trans isomerase, cyclophilin A-like, and G-patch domain: GQ55_9G540000, GQ55_9G574500, GQ55_6G144600, GQ55_5G269800, GQ55_1G116400
